1841481 (GEMsforTrophicLevels): Glycine, serine and threonine metabolism
Organism: Seriola lalandi dorsalis
68 reactions and 61 genes.

- ATP + glycerate => 3-phospho-D-glycerate + ADP + H+ in the cytosol. HMR_0457 (EC 2.7.1.31), encoded by glyctk. PMID 16753811, 216417, 2537226, 6252205.
- 3-phospho-D-glycerate + NAD+ <=> 3-phosphonooxypyruvate + H+ + NADH in the cytosol. HMR_3839 (EC 1.1.1.95), encoded by phgdh or ubac2. PMID 14645240.
- 3-phosphonooxypyruvate + glutamate <=> 3-phosphoserine + AKG in the cytosol. HMR_3841 (EC 2.6.1.52), encoded by psat1. PMID 12633500, 6089514.
- 3-phosphoserine + H2O => Pi + serine in the cytosol. HMR_3843 (EC 3.1.3.3), encoded by vps29 or psph. PMID 4307821.
- serine + THF <=> 5,10-methylene-THF + glycine + H2O in the cytosol. HMR_3845 (EC 2.1.2.1), encoded by shmt1. PMID 10762066, 6821365, 8505317.
- glycine + SAM => H+ + SAH + sarcosine in the cytosol. HMR_3901 (EC 2.1.1.20), encoded by gnmt. PMID 9597750.
- formaldehyde + H+ + NADPH + sarcosine <=> dimethylglycine + H2O + NADP+ in the cytosol. N, N-Dimethylglycine:Electron-Transfer Flavoprotein Oxidoreductase (Demethylating) (EC 1.5.8.4), encoded by dmgdh or pdpr.
- arginine + glycine <=> guanidinoacetate + ornithine in the cytosol. HMR_4582 (EC 2.1.4.1), encoded by gatm. PMID 15465786, 9148748.
- glycine + hexanoyl-CoA => CoA + H+ + Hexanoyl-Glycine in the cytosol. Formation of Hexanoyl-Glycine (EC 2.3.1.13), encoded by LOC111670731. PMID 500826, 8283379, 22133302, 8725270.
- glycine + Suberyl Coenzyme A => CoA + H+ + Suberyl-Glycine in the cytosol. Formation of Suberyl-Glycine (EC 2.3.1.13), encoded by LOC111670731. PMID 2775902, 947635.
- L-Allothreonine <=> acetaldehyde + glycine in the cytosol. L-allo-threonine acetaldehyde-lyase (glycine-forming) (EC 4.1.2.48, 4.1.2.49), no gene assigned.
- serine => H+ + NH3 + pyruvate in the cytosol. HMR_3883 (EC 4.3.1.17, 4.3.1.19), encoded by LOC111644930 or sdsl. PMID 4433562.
- pyruvate + serine => alanine + hydroxypyruvate in the cytosol. HMR_4198 (EC 2.6.1.51), encoded by agxta or agxtb. PMID 10347152, 6469715.
- H2O + N-acetyl-L-alanine <=> acetate + alanine in the cytosol. HMR_4199 (EC 3.5.1.14), encoded by LOC111660709. PMID 9518469.
- alanine + GSH <=> cys-gly + gamma-L-glutamyl-L-alanine in the cytosol. HMR_4937 (EC 2.3.2.2), encoded by LOC111649277 or ggt1b or ggt5b or ggt1a or ggt5a or ggt7. PMID 7892271.
- hydroxypyruvate => 2-hydroxy-3-oxopropanoate in the cytosol. HMR_4466 (EC 5.3.1.22), encoded by hyi.
- serine => dehydroalanine + H2O in the cytosol. HMR_4200 (EC 4.3.1.17, 4.3.1.19), encoded by LOC111644930 or sdsl. PMID 4433562.
- dehydroalanine + H2O => H+ + NH3 + pyruvate in the cytosol. HMR_3974 (EC 4.3.1.17, 4.3.1.19), encoded by LOC111644930 or sdsl. PMID 15618015, 4156834.
- ATP + glycerate => 3-phospho-D-glycerate + ADP + H+ in the mitochondria. HMR_0460 (EC 2.7.1.31), encoded by glyctk. PMID 16753811, 216417, 2537226, 6252205.
- CoA + H+ + isobutyrylglycine <=> glycine + isobutyryl-CoA in the mitochondria. HMR_3750 (EC 2.3.1.13), encoded by LOC111670731. PMID 3707752.
- CoA + H+ + isovalerylglycine <=> glycine + isovaleryl-CoA in the mitochondria. HMR_3771 (EC 2.3.1.13), encoded by LOC111670731. PMID 3707752.
- 3-methylcrotonoylglycine + CoA + H+ <=> 3-methylcrotonyl-CoA + glycine in the mitochondria. HMR_3772 (EC 2.3.1.13), encoded by LOC111670731. PMID 657530, 11406611.
- 3-methylcrotonyl-CoA + FADH2 <=> FAD + isovaleryl-CoA in the mitochondria. HMR_3770 (EC 1.3.8.5), encoded by acadsb.
- 2-methylbutyryl-CoA + glycine <=> 2-methylbutyrylglycine + CoA + H+ in the mitochondria. HMR_3782 (EC 2.3.1.13), encoded by LOC111670731. PMID 3707752.
- CoA + L-2-amino-3-oxobutanoic acid <=> acetyl-CoA + glycine in the mitochondria. HMR_3847 (EC 2.3.1.29), encoded by gcat.
- CoA + H+ + N-acetyl-L-alanine <=> acetyl-CoA + alanine in the mitochondria. HMR_3794 (EC 2.3.1.1), encoded by nags. PMID 12594532, 12459178.
- acetyl-CoA + glycine => CoA + H+ + Acetyl-Glycine in the mitochondria. Acetylation of Glycine, no gene assigned. PMID 24816252.
- acetyl-CoA + threonine => CoA + H+ + Acetyl-Threonine in the mitochondria. Acetylation of Threonine, no gene assigned. PMID 24816252.
- acetyl-CoA + homoserine => CoA + H+ + Acetylhomoserine in the mitochondria. Acetylation of Homoserine, no gene assigned. PMID 24816252.
- alanine + glyoxalate => glycine + pyruvate in the mitochondria. HMR_4788 (EC 2.6.1.44), encoded by agxta or LOC111664750 or agxtb.
- 2-amino-3-oxoadipate + CoA <=> glycine + succinyl-CoA in the mitochondria. HMR_3939 (EC 2.3.1.37), encoded by alas1 or LOC111672180 or cpne7 or ENSSLDG00000021166 or alas2. PMID 7592562.
- glycine + H+ + succinyl-CoA => 5-aminolevulinate + CO2 + CoA in the mitochondria. HMR_4742 (EC 2.3.1.37), encoded by alas1 or LOC111672180 or cpne7 or ENSSLDG00000021166 or alas2. PMID 7592562.
- 5,10-methylene-THF + glycine + H2O <=> serine + THF in the mitochondria. HMR_4792 (EC 2.1.2.1), encoded by shmt2 or LOC111670587. PMID 10762066, 6821365, 8505317.
- S-aminomethyldihydrolipoamide + THF => 5,10-methylene-THF + dihydrolipoamide + H+ + NH3 in the mitochondria. HMR_8434 (EC 1.8.1.4, 2.1.2.10), encoded by (LOC111665965 or gldc) and dld and ENSSLDG00000007210 and amt.
- H+ + lipoamide + NADH <=> dihydrolipoamide + NAD+ in the mitochondria. HMR_6409 (EC 1.8.1.4, 2.1.2.10), encoded by (LOC111665965 or gldc) and dld and ENSSLDG00000007210 and amt. PMID 2643922.
- S-aminomethyldihydrolipoylprotein + THF => 5,10-methylene-THF + dihydrolipoylprotein + H+ + NH3 in the mitochondria. HMR_8436 (EC 1.8.1.4, 2.1.2.10), encoded by (LOC111665965 or gldc) and dld and ENSSLDG00000007210 and amt.
- H+ + lipoylprotein + NADH <=> dihydrolipoylprotein + NAD+ in the mitochondria. HMR_8437 (EC 1.8.1.4, 2.1.2.10), encoded by (LOC111665965 or gldc) and dld and ENSSLDG00000007210 and amt.
- glycine + H+ + lipoamide => CO2 + S-aminomethyldihydrolipoamide in the mitochondria. HMR_8433 (EC 1.8.1.4, 2.1.2.10), encoded by (LOC111665965 or gldc) and dld and ENSSLDG00000007210 and amt.
- glycine + H+ + lipoylprotein => CO2 + S-aminomethyldihydrolipoylprotein in the mitochondria. HMR_8435 (EC 1.4.4.2), encoded by (LOC111665965 or gldc) and dld and ENSSLDG00000007210 and amt.
- glycine + propanoyl-CoA <=> CoA + H+ + Propionyl-Glycine in the mitochondria. Formation of Propionyl-Glycine (EC 2.3.1.13), encoded by LOC111670731.
- glycine + tiglyl-CoA <=> CoA + H+ + Tiglyl Glycine in the mitochondria. Formation of Tiglylglycine (EC 2.3.1.13), encoded by LOC111670731.
- FADH2 + methacrylyl-CoA <=> FAD + isobutyryl-CoA in the mitochondria. HMR_3752 (EC 1.3.8.5), encoded by acadsb.
- 2-methylbutyryl-CoA + FAD <=> FADH2 + tiglyl-CoA in the mitochondria. HMR_3784 (EC 1.3.8.5), encoded by acadsb.
- H2O + O2 + sarcosine => formaldehyde + glycine + H2O2 in the peroxisome. HMR_3849 (EC 1.5.3.1, 1.5.99.1), encoded by pipox or sardh.
- glycine + H2O + O2 => glyoxalate + H+ + H2O2 + NH3 in the peroxisome. HMR_4789 (EC 1.4.3.3), encoded by LOC111660352.
- alanine + glyoxalate => glycine + pyruvate in the peroxisome. HMR_4791 (EC 2.6.1.44), encoded by agxta or agxtb.
- pyruvate + serine => alanine + hydroxypyruvate in the peroxisome. HMR_4467 (EC 2.6.1.51), encoded by agxta or agxtb.
- aminoacetone + H2O + O2 => H+ + H2O2 + methylglyoxal + NH3 in the cytosol. HMR_3852 (EC 1.4.3.21), encoded by aoc2.
- H+ + methylglyoxal + NADH => D-lactaldehyde + NAD+ in the cytosol. HMR_3856 (EC 1.1.1.79, 1.1.1.81), encoded by grhpra.
- H+ + L-2-amino-3-oxobutanoic acid => aminoacetone + CO2 in the mitochondria. HMR_3860, no gene assigned.
- ATP + creatine <=> ADP + creatine-phosphate + H+ in the cytosol. HMR_4584 (EC 2.7.3.2), encoded by ckmb or LOC111650440 or ckma or ckba or LOC111645967.
- choline + NAD+ => betaine_aldehyde + H+ + NADH in the cytosol. HMR_4696 (EC 1.1.99.1), encoded by chdh.
- betaine_aldehyde + H2O + NAD+ => betaine + 2 H+ + NADH in the cytosol. HMR_4697 (EC 1.2.1.8), encoded by aldh7a1. PMID 10505788, 7646513.
- betaine + homocysteine => dimethylglycine + methionine in the cytosol. HMR_4699 (EC 2.1.1.5), encoded by LOC111660294 or LOC111666825 or LOC111651689 or LOC111651687.
- betaine_aldehyde + H2O + NADP+ => betaine + 2 H+ + NADPH in the cytosol. HMR_4698 (EC 1.2.1.8), encoded by aldh7a1. PMID 10505788, 7646513.
- dimethylglycine + FAD + H2O => FADH2 + formaldehyde + sarcosine in the mitochondria. HMR_8439 (EC 1.5.8.4), encoded by dmgdh.
- choline + FAD => betaine_aldehyde + FADH2 in the mitochondria. HMR_8441 (EC 1.1.99.1), encoded by chdh.
- betaine_aldehyde + H2O + NAD+ => betaine + 2 H+ + NADH in the mitochondria. HMR_8440 (EC 1.2.1.8), encoded by aldh7a1.
- ATP + homoserine => ADP + H+ + O-phospho-L-homoserine in the cytosol. HMR_9718 (EC 2.7.1.39), no gene assigned.
- H2O + O-phospho-L-homoserine => Pi + threonine in the cytosol. HMR_9486 (EC 4.2.3.1), encoded by thnsl1.
- threonine => acetaldehyde + glycine in the cytosol. HMR_4284, no gene assigned.
- threonine => 2-oxobutyrate + H+ + NH3 in the cytosol. HMR_4348 (EC 4.3.1.19), encoded by LOC111644930 or sdsl.
- 2-oxobutyrate + CoA + NAD+ => CO2 + NADH + propanoyl-CoA in the cytosol. HMR_8442 (EC 1.2.7.2), no gene assigned.
- NAD+ + threonine <=> H+ + NADH + L-2-amino-3-oxobutanoic acid in the cytosol. L-threonine:NAD+ oxidoreductase (EC 1.1.1.103), no gene assigned.
- 6 ATP + 6 glutamate + THF => 6 ADP + 6 H+ + 6 Pi + THF-hexaglutamate in the cytosol. HMR_5392 (EC 6.3.2.17), encoded by fpgs. PMID 16859665, 2645826, 2695555, 7027025, 7142207.
- 6 H2O + THF-hexaglutamate => 6 glutamate + THF in the cytosol. HMR_5393 (EC 3.4.19.9), encoded by LOC111649717. PMID 12909365, 16859665.
- glyoxalate + H+ + NADPH <=> glycolate + NADP+ in the cytosol. HMR_7702 (EC 1.1.1.79, 1.1.1.81), encoded by grhpra.
- glycolate + O2 => glyoxalate + H2O2 in the cytosol. HMR_7703 (EC 1.1.3.15), encoded by hao2 or hao1.